Fatty acid biosynthesis - Gemella morbillorum
KEGG pathway gmo00061
Organism: Gemella morbillorum (Prokaryotes > Bacteria > Bacilli > Gemella)
Derived from the reference map by orthology, which does not show that the pathway is active here.
Class: Metabolism > Lipid metabolism

Reactions
(3R)-3-Hydroxybutanoyl-[acyl-carrier protein] <=> But-2-enoyl-[acyl-carrier protein]. (3R)-3-Hydroxybutanoyl-[acyl-carrier protein] <=> But-2-enoyl-[acyl-carrier protein] + H2O (R04428, EC 4.2.1.59). Catalysed by 3-hydroxyacyl-[acyl-carrier-protein] dehydratase: fabZ (NCTC11323_01163).
(3R)-3-Hydroxyhexanoyl-[acyl-carrier protein] <=> trans-Hex-2-enoyl-[acp]. (3R)-3-Hydroxyhexanoyl-[acyl-carrier protein] <=> trans-Hex-2-enoyl-[acp] + H2O (R04954, EC 4.2.1.59). Catalysed by 3-hydroxyacyl-[acyl-carrier-protein] dehydratase: fabZ.
(3R)-3-Hydroxyoctanoyl-[acyl-carrier protein] <=> trans-Oct-2-enoyl-[acp]. (3R)-3-Hydroxyoctanoyl-[acyl-carrier protein] <=> trans-Oct-2-enoyl-[acp] + H2O (R04537, EC 4.2.1.59). Catalysed by 3-hydroxyacyl-[acyl-carrier-protein] dehydratase: fabZ.
(3R)-3-Hydroxydecanoyl-[acyl-carrier protein] <=> trans-Dec-2-enoyl-[acp]. (3R)-3-Hydroxydecanoyl-[acyl-carrier protein] <=> trans-Dec-2-enoyl-[acp] + H2O (R04535, EC 4.2.1.59). Catalysed by 3-hydroxyacyl-[acyl-carrier-protein] dehydratase: fabZ.
(3R)-3-Hydroxydodecanoyl-[acyl-carrier protein] <=> trans-Dodec-2-enoyl-[acp]. (3R)-3-Hydroxydodecanoyl-[acyl-carrier protein] <=> trans-Dodec-2-enoyl-[acp] + H2O (R04965, EC 4.2.1.59). Catalysed by 3-hydroxyacyl-[acyl-carrier-protein] dehydratase: fabZ.
(3R)-3-Hydroxytetradecanoyl-[acyl-carrier protein] <=> trans-Tetradec-2-enoyl-[acp]. (3R)-3-Hydroxytetradecanoyl-[acyl-carrier protein] <=> trans-Tetradec-2-enoyl-[acp] + H2O (R04568, EC 4.2.1.59). Catalysed by 3-hydroxyacyl-[acyl-carrier-protein] dehydratase: fabZ.
(3R)-3-Hydroxypalmitoyl-[acyl-carrier protein] <=> trans-Hexadec-2-enoyl-[acp]. (3R)-3-Hydroxypalmitoyl-[acyl-carrier protein] <=> trans-Hexadec-2-enoyl-[acp] + H2O (R04544, EC 4.2.1.59). Catalysed by 3-hydroxyacyl-[acyl-carrier-protein] dehydratase: fabZ.
(3R)-3-Hydroxyacyl-[acyl-carrier protein] <=> trans-2,3-Dehydroacyl-[acyl-carrier protein]. (3R)-3-Hydroxyacyl-[acyl-carrier protein] <=> trans-2,3-Dehydroacyl-[acyl-carrier protein] + H2O (R10208, EC 4.2.1.59). Catalysed by 3-hydroxyacyl-[acyl-carrier-protein] dehydratase: fabZ.
(3R)-3-Hydroxyoctadecanoyl-[acyl-carrier protein] <=> (2E)-Octadecenoyl-[acp]. (3R)-3-Hydroxyoctadecanoyl-[acyl-carrier protein] <=> (2E)-Octadecenoyl-[acp] + H2O (R07764, EC 2.3.1.-, 4.2.1.-). Catalysed by 3-hydroxyacyl-[acyl-carrier-protein] dehydratase: fabZ.

Other genes on the map
acpP (NCTC11323_00695): Acyl carrier protein [K02078]
